Exopolysaccharide biosynthesis - Actinomyces graevenitzii
KEGG pathway agh00543
Organism: Actinomyces graevenitzii (Prokaryotes > Bacteria > Actinomycetota > Actinomyces)
Derived from the reference map by orthology, which does not show that the pathway is active here.
Class: Metabolism > Glycan biosynthesis and metabolism

[Genes]
* cysE (M3I41_03390): serine O-acetyltransferase [K00640; EC 2.3.1.30]
